Hydrogen sulfide biosynthesis in Tabrizicola oligotrophica

Class: Sulfur metabolism. Proteins placed by automatic annotation (unreviewed entries).

Sub-pathway: sulfite from sulfate
Step 1 of 3: sulfate adenylyltransferase (EC 2.7.7.4); adenylyl-sulfate kinase (EC 2.7.1.25). Genes: cysC (G4Z14_10595, A0A6M0QTF1)
  sulfate + ATP + H(+) = adenosine 5'-phosphosulfate + diphosphate [RHEA:18133]
  adenosine 5'-phosphosulfate + ATP = 3'-phosphoadenylyl sulfate + ADP + H(+) [RHEA:24152]
